Phenylalanine degradation III

Organism: Citrus sinensis
Source: Plant Reactome R-CSI-1119267; GO: L-phenylalanine catabolic process (GO:0006559)

Inferred computationally, by protein orthology, from the curated rice pathway; names of forms and residue numbers follow that pathway's proteins.

Parent pathway: Amino acid catabolism

Steps, following the curated links (steps without a link are placed after those that make their inputs):

1. Conversion of L-Phe into phenylpyruvate utilizing 2-oxo-glutarate
Equation: L-Phe + 2OG -> L-Glu + phenylpyruvate
Takes place in: cytosol
Where:
  L-Phe = L-phenylalanine zwitterion
  2OG = 2-oxoglutarate(2-)
  L-Glu = L-glutamate(1-)
  phenylpyruvate = keto-phenylpyruvic acid

2. Conversion of cytosolic phenylpyruvate into phenylacetaldehyde
Equation: phenylpyruvate -> CO2 + Phenylacetaldehyde
Takes place in: cytosol
Catalyst: Homologues of PDC2, phenylpyruvate decarboxylase activity (EC 4.1.1.43)
Where:
  Homologues of PDC2 = any of orange1.1g044559m, orange1.1g007917m, orange1.1g014091m, orange1.1g009060m, orange1.1g007800m
Follows, from another pathway: aromatic amino acid transferase (in Phenylalanine biosynthesis I)
Followed by: step 3

3. Conversion of cytosolic phenylacetaldehyde into phenylethanol
Equation: Phenylacetaldehyde + NADH -> NAD+ + 2-phenylethanol
Takes place in: cytosol
Catalyst: Homologues of ADH, alcohol dehydrogenase (NAD+) activity (EC 1.1.1.1)
Where:
  Homologues of ADH = any of orange1.1g018072m, orange1.1g018529m, orange1.1g017336m, orange1.1g019414m, orange1.1g016933m, orange1.1g047713m

Participating genes (11): orange1.1g007800m, orange1.1g007917m, orange1.1g009060m, orange1.1g014091m, orange1.1g016933m, orange1.1g017336m, orange1.1g018072m, orange1.1g018529m, orange1.1g019414m, orange1.1g044559m, orange1.1g047713m